Fatty acid beta-oxidation in Pseudaminobacter salicylatoxidans

Class: Lipid metabolism. Proteins placed by automatic annotation (unreviewed entries).

Member: 3-hydroxyacyl-CoA dehydrogenase (EC 1.1.1.35). Genes: C7441_102447 (A0A316CA90), C7441_101434 (A0A316CBK7), C7441_110181 (A0A316CMH9)
  a (3S)-3-hydroxyacyl-CoA + NAD(+) = a 3-oxoacyl-CoA + NADH + H(+) [RHEA:22432]
